alpha-Linolenic acid metabolism - Zobellella sp. DQSA1
KEGG pathway zob00592
Organism: Zobellella sp. DQSA1 (Prokaryotes > Bacteria > other Gammaproteobacteria > Zobellella)
Genes are placed on KEGG's reference pathway by orthology. The organism may not use every step.
Only part of this genome's gene assignments is listed here.
Class: Metabolism > Lipid metabolism

Reactions
* 3-Oxo-OPC8-CoA => OPC6-CoA. OPC6-CoA + Acetyl-CoA <=> CoA + 3-Oxo-OPC8-CoA (R07891, EC 2.3.1.16). Catalysed by acetyl-CoA acyltransferase: fadA (ACEVBK_00135), fadI (ACEVBK_11050).
* 3-Oxo-OPC6-CoA => OPC4-CoA. OPC4-CoA + Acetyl-CoA <=> CoA + 3-Oxo-OPC6-CoA (R07895, EC 2.3.1.16). Catalysed by acetyl-CoA acyltransferase: fadA, fadI.
* 3-Oxo-OPC4-CoA => (+)-7-Isojasmonic acid CoA. (+)-7-Isojasmonic acid CoA + Acetyl-CoA <=> CoA + 3-Oxo-OPC4-CoA (R07899, EC 2.3.1.16). Catalysed by acetyl-CoA acyltransferase: fadA, fadI.
